AGORA2 Dorea formicigenerans ERR2221275: Cholesterol metabolism
Organism: Dorea formicigenerans ERR2221275
4 reactions and 3 genes.

- Dimethylallyl diphosphate + Isopentenyl diphosphate -> Geranyl diphosphate + Diphosphate in the cytosol. Dimethylallyltranstransferase (EC 2.5.1.1), encoded by ERR2221275.contigs.RAST.CDS.1612 and unknown genes.
- Geranyl diphosphate + Isopentenyl diphosphate -> Farnesyl diphosphate + Diphosphate in the cytosol. Geranyltranstransferase (EC 2.5.1.10), encoded by unknown genes and ERR2221275.contigs.RAST.CDS.1612.
- Farnesyl diphosphate + Isopentenyl diphosphate -> 2-trans,6-trans,10-trans-geranylgeranyl diphosphate(3-) + Diphosphate in the cytosol. Farnesyltranstransferase (EC 2.5.1.29), encoded by ERR2221275.contigs.RAST.CDS.3251.
- Farnesyl diphosphate + Isopentenyl diphosphate -> Diphosphate + trans,trans,cis-Geranylgeranyl diphosphate in the cytosol. Farnesyltranstransferase (Trans, Trans, Cis-Geranylgeranyl Diphosphate-Generating) (EC 2.5.1.-), encoded by ERR2221275.contigs.RAST.CDS.1115.

Genes: ERR2221275.contigs.RAST.CDS.1612, ERR2221275.contigs.RAST.CDS.3251, ERR2221275.contigs.RAST.CDS.1115